FAD biosynthesis in Methanobrevibacter olleyae

Class: Cofactor biosynthesis. Proteins placed by automatic annotation (unreviewed entries).

Sub-pathway: FAD from FMN
Step 1 of 1: FAD synthase (EC 2.7.7.2). Genes: ribL (YLM1_1175, A0A126R0X9)
  FMN + ATP + H(+) = FAD + diphosphate [RHEA:17237]

Not placed at a step:
Other members. Genes: YLM1_0230 (A0A126QXC7)
